Organism: Solanum lycopersicum

Receptors in cell-cell communication lists:
- K4B3F3: listed by PlantPhoneDB; from orthologs
- K4B3F5: listed by PlantPhoneDB; from orthologs
- K4B954: listed by PlantPhoneDB; from orthologs
- K4C5L6: listed by PlantPhoneDB; from orthologs
- ht2: listed by PlantPhoneDB; from orthologs

Ligand: K4BJE4